One subsystem of EMBL GEMs Porphyromonas macacae DSM 20710 JCM 13914, a genome-scale metabolic model of Porphyromonas macacae DSM 20710 JCM 13914: 8 reactions and 7 genes.
The model file names no subsystems; reactions are grouped by the subsystem or pathway that their identifiers have in BiGG, VMH, KEGG or MetaCyc, so a group may be only a fragment of its pathway.

- Acetate + ATP <=> Acetyl phosphate + ADP in the cytosol. Acetate kinase (EC 2.7.2.15), encoded by WP_018359561.1.
- Acetyl-CoA + Phosphate <=> Acetyl phosphate + CoA in the cytosol. Phosphotransacetylase (EC 2.3.1.8), encoded by WP_018359562.1.
- Acetol + H+ + NADPH => (S)-Propane-1,2-diol + NADP+ in the cytosol. Aldose reductase (acetol), encoded by WP_018360034.1.
- H+ + Oxaloacetate => CO2 + Pyruvate in the cytosol. Oxaloacetate decarboxylase (EC 4.1.1.3), encoded by WP_018360618.1 and WP_018360637.1.
- Acetaldehyde + CoA + NAD+ <=> Acetyl-CoA + H+ + NADH in the cytosol. Acetaldehyde dehydrogenase (acetylating) (EC 1.2.1.10), encoded by WP_018359510.1 or WP_018360035.1.
- Acetyl-CoA + 2 H+ + 2 NADH => CoA + Ethanol + 2 NAD+ in the cytosol. Acetaldehyde dehydrogenase, encoded by WP_018360035.1.
- Ethanol + NAD+ <=> Acetaldehyde + H+ + NADH in the cytosol. Alcohol dehydrogenase (ethanol) (EC 1.1.1.71), encoded by WP_018359510.1 or WP_018360034.1 or WP_018360035.1.
- Acetaldehyde + H+ + NADH => Ethanol + NAD+ in the cytosol. Alcohol dehydrogenase  reverse rxn  acetaldehyde   ethanol (EC 1.1.1.71), encoded by WP_018360034.1 or WP_018360035.1.

Subsystem: Pyruvate metabolism